One subsystem of Cryptococcus neoformans var. grubii H99 (sysyboom/iCNG99), a genome-scale metabolic model of Cryptococcus neoformans: 17 reactions and 10 genes.

1. ATP:thiamine diphosphotransferase, EC 2.7.6.2
   Thiamine + ATP → Thiamin diphosphate + 2 H+ + AMP  (mitochondria)
   Genes: CNAG_04440
   Note: homology;annotation

2. ADP:thiamin-diphosphate phosphotransferase, EC 2.7.4.3
   Thiamin diphosphate + ADP → Thiamin triphosphate + H+ + AMP  (mitochondria)
   Genes: CNAG_02007 or CNAG_00877
   Note: homology;annotation;merlin

3. thiamin monophosphate phosphohydrolase, EC 3.1.3.1, 3.1.3.2, 3.1.3.100
   Thiamin monophosphate + H2O + H+ → Thiamine + Orthophosphate  (extracellular)
   Genes: CNAG_03871 or CNAG_06967 or CNAG_02944
   Note: homology;annotation

4. thiamin monophosphate phosphohydrolase, EC 3.1.3.1, 3.1.3.2, 3.1.3.100
   Thiamin monophosphate + H2O + H+ → Thiamine + Orthophosphate  (nucleus)
   Genes: CNAG_03871 or CNAG_06967 or CNAG_02944
   Note: homology;annotation

5. 4-amino-5-aminomethyl-2-methylpyrimidine aminohydrolase, EC 3.5.99.2, 3.5.99.-
   H2O + H+ + 4-Amino-5-aminomethyl-2-methylpyrimidine → Ammonia + 4-Amino-5-hydroxymethyl-2-methylpyrimidine  (cytoplasm)
   Genes: CNAG_03592
   Note: homology;annotation

6. ATP:4-amino-5-hydroxymethyl-2-methylpyrimidine 5-phosphotransferase, EC 2.7.1.49
   ATP + 4-Amino-5-hydroxymethyl-2-methylpyrimidine → 2 H+ + ADP + 4-Amino-2-methyl-5-(phosphooxymethyl)pyrimidine  (cytoplasm)
   Genes: CNAG_03592
   Note: homology;annotation

7. ATP:4-amino-2-methyl-5-phosphomethylpyrimidine phosphotransferase, EC 2.7.4.7
   H+ + ATP + 4-Amino-2-methyl-5-(phosphooxymethyl)pyrimidine → ADP + 4-Amino-5-hydroxymethyl-2-methylpyrimidine diphosphate  (cytoplasm)
   Genes: CNAG_03592
   Note: homology;annotation

8. 2-methyl-4-amino-5-hydroxymethylpyrimidine-diphosphate:4-methyl-5-(2-phosphoethyl)-thiazole 2-methyl-4-aminopyridine-5-methenyltransferase, EC 2.5.1.3
   4-Methyl-5-(2-phosphooxyethyl)thiazole + 4-Amino-5-hydroxymethyl-2-methylpyrimidine diphosphate → Thiamin monophosphate + Diphosphate  (cytoplasm)
   Genes: CNAG_04230
   Note: homology;annotation

9. thiamin monophosphate phosphohydrolase, EC 3.1.3.1, 3.1.3.2, 3.1.3.100
   Thiamin monophosphate + H2O + H+ → Thiamine + Orthophosphate  (cytoplasm)
   Genes: CNAG_03871 or CNAG_06967 or CNAG_02944
   Note: homology;annotation

10. ATP:thiamine diphosphotransferase, EC 2.7.6.2
   Thiamine + ATP → Thiamin diphosphate + 2 H+ + AMP  (cytoplasm)
   Genes: CNAG_04440
   Note: homology;annotation

11. ADP:thiamin-diphosphate phosphotransferase, EC 2.7.4.3
   Thiamin diphosphate + ADP → Thiamin triphosphate + H+ + AMP  (cytoplasm)
   Genes: CNAG_02007 or CNAG_00877
   Note: homology;annotation;merlin

12. Thiamin hydrolase, EC 3.5.99.2
   Thiamine + H2O → H+ + 5-(2-Hydroxyethyl)-4-methylthiazole + 4-Amino-5-hydroxymethyl-2-methylpyrimidine  (cytoplasm)
   Genes: CNAG_03592
   Note: homology;annotation

13. ATP:4-methyl-5-(2-hydroxyethyl)thiazole 2-phosphotransferase, EC 2.7.1.50
   ATP + 5-(2-Hydroxyethyl)-4-methylthiazole → H+ + ADP + 4-Methyl-5-(2-phosphooxyethyl)thiazole  (cytoplasm)
   Genes: CNAG_04230
   Note: homology;annotation

14. 2-methyl-4-amino-5-hydroxymethylpyrimidine-diphosphate:2-(2-carboxy-4-methylthiazol-5-yl)ethyl phosphate 2-methyl-4-aminopyrimidine-5-methenyltransferase, EC 2.5.1.3
   H+ + 4-Amino-5-hydroxymethyl-2-methylpyrimidine diphosphate + 2-(2-Carboxy-4-methylthiazol-5-yl)ethyl phosphate → Thiamin monophosphate + Diphosphate + CO2  (cytoplasm)
   Genes: CNAG_04230
   Note: homology;annotation

15. L-cysteine:[enzyme]-cysteine sulfurtransferase, EC 2.8.1.7
   L-Cysteine + H+ + [Enzyme]-cysteine → L-Alanine + [Enzyme]-S-sulfanylcysteine  (mitochondria)
   Genes: CNAG_01442
   Note: homology;annotation

16. ATP:[sulfur-carrier protein] adenylyltransferase, EC 2.7.7.73, 2.7.7.80
   Sulfur-carrier protein + ATP → Diphosphate + Adenylyl-[sulfur-carrier protein]  (cytoplasm)
   Genes: CNAG_00986
   Note: homology;annotation

17. [enzyme]-S-sulfanyl-L-cysteine:adenylyl-[sulfur-carrier protein] sulfurtransferase, EC 2.8.1.4, 2.8.1.11
   Reduced acceptor + Adenylyl-[sulfur-carrier protein] + [Enzyme]-S-sulfanylcysteine → Thiocarboxy-[sulfur-carrier protein] + 2 H+ + AMP + Acceptor + [Enzyme]-cysteine  (cytoplasm)
   Genes: CNAG_00986
   Note: homology;annotation

Genes: CNAG_04440, CNAG_04230, CNAG_03871, CNAG_06967, CNAG_02944, CNAG_03592, CNAG_02007, CNAG_00877, CNAG_01442, CNAG_00986

Subsystem: Thiamine metabolism